Pathway: Carotenoid biosynthesis - Enterococcus hirae
KEGG pathway ehr00906
Organism: Enterococcus hirae (Prokaryotes > Bacteria > Bacilli > Enterococcus)
The steps and any description are KEGG's general ones. This genome's genes are matched to them by orthology.
Class: Metabolism > Metabolism of terpenoids and polyketides

Reactions
- 15-cis-Phytoene => all-trans-Phytofluene. 15-cis-Phytoene + Acceptor <=> all-trans-Phytofluene + Reduced acceptor (R09692, EC 1.3.99.28, 1.3.99.29, 1.3.99.31). Catalysed by phytoene desaturase: EHR_05360.
- all-trans-Phytofluene => all-trans-zeta-Carotene. all-trans-Phytofluene + Acceptor <=> all-trans-zeta-Carotene + Reduced acceptor (R04787, EC 1.3.99.28, 1.3.99.29, 1.3.99.31). Catalysed by phytoene desaturase: EHR_05360.
- all-trans-zeta-Carotene => all-trans-Neurosporene. all-trans-zeta-Carotene + Reduced acceptor + Oxygen <=> all-trans-Neurosporene + 2 H2O + Acceptor (R04798, EC 1.3.99.26, 1.3.99.28, 1.3.99.31). Catalysed by phytoene desaturase: EHR_05360.
- all-trans-Neurosporene => Lycopene. all-trans-Neurosporene + Reduced acceptor + Oxygen <=> Lycopene + Acceptor + 2 H2O (R04800, EC 1.3.99.26, 1.3.99.31). Catalysed by phytoene desaturase: EHR_05360.
- trans,trans-Farnesyl diphosphate => Presqualene diphosphate. 2 trans,trans-Farnesyl diphosphate <=> Diphosphate + Presqualene diphosphate (R00702, EC 2.5.1.96). Catalysed by 4,4'-diapophytoene synthase: EHR_05365.
- Presqualene diphosphate => 4,4'-Diapophytoene. Presqualene diphosphate <=> 4,4'-Diapophytoene + Diphosphate (R09793, EC 2.5.1.96). Catalysed by 4,4'-diapophytoene synthase: EHR_05365.
